Pyruvate oxidation in Archangium gephyra DSM 2261

Genome GCF_001027285.1 (Myxococcota); 3 of 10 orthologous groups present.

- AcoB, Pyruvate/2-oxoglutarate/acetoin dehydrogenase complex, dehydrogenase (E1) component, beta subunit (COG0022; EC 1.2.4.1): AA314_RS21500 (WP_047857002.1, 351 aa), AA314_RS34620 (WP_047858993.1, 328 aa)
- AceF, Pyruvate/2-oxoglutarate dehydrogenase complex, dihydrolipoamide acyltransferase (E2) component (COG0508; EC 2.3.1.12): AA314_RS18655 (WP_047856567.1, 294 aa), AA314_RS30345 (WP_047858349.1, 420 aa), AA314_RS34615 (WP_047858992.1, 535 aa), AA314_RS42565 (WP_047860204.1, 404 aa), AA314_RS46170 (WP_047860761.1, 272 aa)
- AcoA, TPP-dependent pyruvate or acetoin dehydrogenase subunit alpha (COG1071; EC 1.2.4.1): AA314_RS21505 (WP_047857003.1, 335 aa), AA314_RS34625 (WP_047858994.1, 380 aa)
Not found in this genome: PorA (COG0674), PorB (COG1013), PorG (COG1014), PorD (COG1144), PflD (COG1882), AceE (COG2609), PDC1 (COG3961)
